2592068.3 (emmamglass/ProbioticsAndWomensHealth): fatty acid beta-oxidation II (peroxisome)
Organism: Tsukamurella conjunctivitidis
3 reactions and 28 genes.
The model file names no subsystems; reactions are grouped by the subsystem or pathway that their identifiers have in BiGG, VMH, KEGG or MetaCyc, so a group may be only a fragment of its pathway.
The model names genes by KEGG entries, such as tsm:ASU32_10010. These are probably homologs, not this organism's own genes.

- Myristoyl-CoA + O2 → H2O2 + (2E)-Tetradecenoyl-CoA in the cytosol. Acyl-Coa Oxidase (EC 1.3.3.6), encoded by tsm:ASU32_10010 or mtem:GCE86_04825 or rrs:RoseRS_2972 or rme:Rmet_3727 or rha:RHA1_ro10306 or tsm:ASU32_03510 or cdo:CDOO_09020 or fre:Franean1_4497 or gor:KTR9_2786 or aef:GEV26_09225 or tsm:ASU32_23370 or rpa:RPA1709 or tsm:ASU32_13975 or tsm:ASU32_09960 or psey:GU243_03785 or bic:LMTR13_05485 or gom:D7316_02529 or rha:RHA1_ro02754 or tsm:ASU32_15775 or cgd:CR3_3895 or tsm:ASU32_17225 or goq:ACH46_17700.
- Palmitoyl-CoA + O2 → H2O2 + (2E)-Hexadecenoyl-CoA in the cytosol. Acyl-Coa Oxidase (EC 1.3.3.6), encoded by tsm:ASU32_10010 or mtem:GCE86_04825 or rrs:RoseRS_2972 or rme:Rmet_3727 or rha:RHA1_ro10306 or tsm:ASU32_03510 or cdo:CDOO_09020 or fre:Franean1_4497 or gor:KTR9_2786 or aef:GEV26_09225 or tsm:ASU32_23370 or rpa:RPA1709 or tsm:ASU32_13975 or tsm:ASU32_09960 or psey:GU243_03785 or bic:LMTR13_05485 or gom:D7316_02529 or rha:RHA1_ro02754 or tsm:ASU32_15775 or cgd:CR3_3895 or tsm:ASU32_17225 or goq:ACH46_17700.
- Hexanoyl-CoA + O2 → H2O2 + (2E)-Hexenoyl-CoA in the cytosol. Acyl-Coa Oxidase (EC 1.3.3.6), encoded by tsm:ASU32_10010 or gps:C427_1949 or bmb:BruAb1_1314 or reh:H16_B0752 or mtem:GCE86_04825 or rrs:RoseRS_2972 or rme:Rmet_3727 or rha:RHA1_ro10306 or tsm:ASU32_03510 or cdo:CDOO_09020 or fre:Franean1_4497 or gor:KTR9_2786 or aef:GEV26_09225 or tsm:ASU32_23370 or rpa:RPA1709 or aua:M673_22560 or ptb:DER53_04220 or tsm:ASU32_13975 or tsm:ASU32_09960 or psey:GU243_03785 or bic:LMTR13_05485 or gom:D7316_02529 or rha:RHA1_ro02754 or tsm:ASU32_15775 or cgd:CR3_3895 or tsm:ASU32_17225 or ctc:CTC_01387 or goq:ACH46_17700.